# Sulfur metabolism - Luidia clathrata (European starfish)
KEGG pathway arun00920
Organism: Luidia clathrata (European starfish) (Eukaryotes > Animals > other Deuterostomes > Echinoderms)
The steps and any description are KEGG's general ones. This genome's genes are matched to them by orthology.
Class: Metabolism > Energy metabolism

Sulfur is an essential element for life and the metabolism of organic sulfur compounds plays an important role in the global sulfur cycle. Sulfur occurs in various oxidation states ranging from +6 in sulfate to -2 in sulfide (H2S). Sulfate reduction can occur in both an energy consuming assimilatory pathway and an energy producing dissimilatory pathway. The assimilatory pathway, which is found in a wide range of organisms, produces reduced sulfur compounds for the biosynthesis of S-containing amino acids and does not lead to direct excretion of sulfide. In the dissimilatory pathway, which is restricted to obligatory anaerobic bacterial and archaeal lineages, sulfate (or sulfur) is the terminal electron acceptor of the respiratory chain producing large quantities of inorganic sulfide. Both pathways start from the activation of sulfate by reaction with ATP to form adenylyl sulfate (APS). In the assimilatory pathway APS is converted to 3'-phosphoadenylyl sulfate (PAPS) and then reduced to sulfite, and sulfite is further reduced to sulfide by the assimilatory sulfite reductase. In the dissimilatory pathway APS is directly reduced to sulfite, and sulfite is further reduced to sulfide by the dissimilatory sulfite reductase. The capacity for oxidation of sulfur is quite widespread among bacteria and archaea, comprising phototrophs and chemolithoautotrophs. The SOX (sulfur-oxidation) system is a well-known sulfur oxidation pathway and is found in both photosynthetic and non-photosynthetic sulfur-oxidizing bacteria. Green sulfur bacteria and purple sulfur bacteria carry out anoxygenic photosynthesis with reduced sulfur compounds such as sulfide and elemental sulfur, as well as thiosulfate (in some species with the SOX system), as the electron donor for photoautotrophic growth. In some chemolithoautotrophic sulfur oxidizers (such as Thiobacillus denitrificans), it has been suggested that dissimilatory sulfur reduction enzymes operate in the reverse direction, forming a sulfur oxidation pathway from sulfite to APS and then to sulfate.

Reactions
Sulfate <=> Adenylyl sulfate. ATP + Sulfate <=> Diphosphate + Adenylyl sulfate (R00529, EC 2.7.7.4). Catalysed by 3'-phosphoadenosine 5'-phosphosulfate synthase: 117303818.
Adenylyl sulfate => 3'-Phosphoadenylyl sulfate. ATP + Adenylyl sulfate <=> ADP + 3'-Phosphoadenylyl sulfate (R00509, EC 2.7.1.25). Catalysed by 3'-phosphoadenosine 5'-phosphosulfate synthase: 117303818.
O-Acetyl-L-serine + Hydrogen sulfide => L-Cysteine. O-Acetyl-L-serine + Hydrogen sulfide <=> L-Cysteine + Acetate (R00897, EC 2.5.1.47). Catalysed by cysteine synthase: 117295034.
3'-Phosphoadenylyl sulfate => Adenylyl sulfate. 3'-Phosphoadenylyl sulfate + H2O <=> Adenylyl sulfate + Orthophosphate (R00508, EC 3.1.3.7). Catalysed by 3'(2'), 5'-bisphosphate nucleotidase: 117288632; Golgi-resident PAP phosphatase: 117304852.
Sulfite => Sulfate. Sulfite + Oxygen + H2O <=> Sulfate + Hydrogen peroxide (R00533, EC 1.8.3.1). Catalysed by sulfite oxidase: 117290440.
Hydrogen sulfide => S-Sulfanylglutathione. Hydrogen sulfide + Glutathione + Quinone <=> S-Sulfanylglutathione + Hydroquinone (R11929, EC 1.8.5.8). Catalysed by eukaryotic sulfide quinone oxidoreductase: 117288186.
Methanethiol => Hydrogen sulfide. Methanethiol + Oxygen + H2O <=> Hydrogen sulfide + Formaldehyde + Hydrogen peroxide (R01851, EC 1.8.3.4). Catalysed by methanethiol oxidase: 117288410.
Thiosulfate => Sulfite. Thiosulfate + Cyanide ion <=> Sulfite + Thiocyanate (R01931, EC 2.8.1.1). Catalysed by thiosulfate/3-mercaptopyruvate sulfurtransferase: 117293020.
